# Meiosis - yeast - Purpureocillium takamizusanense
KEGG pathway ptkz04113
Organism: Purpureocillium takamizusanense (Eukaryotes > Fungi > Ascomycetes > Sordariomycetes)
Derived from the reference map by orthology, which does not show that the pathway is active here.
Class: Cellular Processes > Cell growth and death

[Interactions and regulation (reference wiring, genes placed by orthology)]
- D-Glucose is linked to GPA1/GPA2 (relation type not given).
- GPA1/GPA2 activates JDV02_001674 [adenylate cyclase].
- ras1/ras2_1/ras2_2 activates JDV02_001674 [adenylate cyclase].
- rad1 binds rad17.
- The complex of MAD2 + MAD1 inhibits the complex of APC1 group (APC1, CDC27, apc5, cut9, cut23, APC11, JDV02_007074 [APC2], JDV02_007510 [APC4]) + slp1.
- TPK2_1/PKA4 activates JDV02_006794 [EFG1] by phosphorylation.
- JDV02_007602 [NDT80] induces expression of CLB4.
- SWE1 inhibits CDC28 by phosphorylation.
- ESP1 inhibits the complex of SMC3 + SMC1 + rec8 + IRR1 and CDC14.
- CDC14 indirectly activates CDC28.
- ESP1 inhibits the complex of SMC3 + SMC1 + rec8 + IRR1.
- TPK2_1/PKA4 inhibits RIM15 by phosphorylation.
- CDC28 activates CDC6 by phosphorylation.
- CDC6 binds ORC1 group (ORC1, ORC2, ORC3, ORC4, JDV02_002661 [ORC5], JDV02_006385 [ORC6]).
- ORC1 group binds MCM5 group (MCM5, mcm7, CDC54, MCM2, MCM3, MCM6).
- The complex of RTS1 + TPD3/PPH1 indirectly activates rec8.
- CDC45 binds MCM5 group.
- The complex of CDC7 + DBF4 activates MCM5 group by phosphorylation.

[Genes]
- TOR1 (JDV02_008675): Non-specific serine/threonine protein kinase [K07203; EC 2.7.11.1]
- CDC28 (JDV02_008542): Cyclin-dependent kinase [K04563; EC 2.7.11.22]
- SNF3 (JDV02_002020): Plasma membrane low glucose sensor [K08139]
- HXT5_1 (JDV02_002985): hexose transporter hxt5 [K08139]
- HXT5_2 (JDV02_003348): hexose transporter hxt5 [K08139]
- JDV02_008665: uncharacterized protein [K08139]
- RCO3 (JDV02_008966): glucose transporter [K08139]
- HXT5_4 (JDV02_010652): hexose transporter hxt5 [K08139]
- SNF1 (JDV02_002243): Non-specific serine/threonine protein kinase [K12761; EC 2.7.11.1]
- GPA1 (JDV02_007394): guanine nucleotide-binding protein subunit alpha [K04630]
- GPA2 (JDV02_007836): Guanine nucleotide-binding protein alpha-2 subunit [K04630]
- ras1 (JDV02_000268): RAS1 protein [K07827]
- ras2_1 (JDV02_006812): RAS2 protein [K07827]
- ras2_2 (JDV02_010342): RAS2 protein [K07827]
- JDV02_001674: Adenylate cyclase [K01768; EC 4.6.1.1]
- TPK2_1 (JDV02_000817): cAMP-dependent protein kinase [K04345; EC 2.7.11.11]
- PKA4 (JDV02_009880): Non-specific serine/threonine protein kinase [K04345; EC 2.7.11.11]
- JDV02_006794: uncharacterized protein [K12763]
- CDC6 (JDV02_007092): AAA ATPase [K02213]
- ORC1 (JDV02_001792): Origin recognition complex, subunit 1 [K02603]
- ORC2 (JDV02_004989): Origin recognition complex subunit 2 [K02604]
- ORC3 (JDV02_001645): Origin recognition complex subunit 3 [K02605]
- ORC4 (JDV02_000224): origin recognition complex subunit 4 [K02606]
- JDV02_002661: uncharacterized protein [K02607]
- JDV02_006385: uncharacterized protein [K02608]
- MCM2 (JDV02_002023): DNA helicase [K02540; EC 5.6.2.3]
- MCM3 (JDV02_008022): DNA helicase [K02541; EC 5.6.2.3]
- CDC54 (JDV02_001443): DNA helicase [K02212; EC 5.6.2.3]
- MCM5 (JDV02_005094): DNA helicase [K02209; EC 5.6.2.3]
- MCM6 (JDV02_006497): DNA helicase [K02542; EC 5.6.2.3]
- mcm7 (JDV02_001173): DNA helicase [K02210; EC 5.6.2.3]
- CDC45 (JDV02_007863): DNA replication initiation factor cdc45 [K06628]
- CDC7 (JDV02_001932): Non-specific serine/threonine protein kinase [K02214; EC 2.7.11.1]
- DBF4 (JDV02_004489): Cdc7p-Dbf4p kinase complex regulatory subunit [K02309]
- RIM15 (JDV02_001765): Non-specific serine/threonine protein kinase [K12767; EC 2.7.11.36]
- SPO11 (JDV02_004824): endodeoxyribonuclease [K10878]
- JDV02_007602: uncharacterized protein [K12769]
- CLB4 (JDV02_005282): B-type cyclin [K06659]
- CDC14 (JDV02_001482): cell division control protein 14 [K06639; EC 3.1.3.16, 3.1.3.48]
- GLC7 (JDV02_000796): Protein-serine/threonine phosphatase [K06269; EC 3.1.3.16]
- pzh1 (JDV02_009298): Protein-serine/threonine phosphatase [K06269; EC 3.1.3.16]
- SWE1 (JDV02_006882): Non-specific serine/threonine protein kinase [K03114; EC 2.7.11.1]
- rad1 (JDV02_009046): Exodeoxyribonuclease III [K02830; EC 3.1.11.2]
- rad17 (JDV02_001530): RFC checkpoint protein Rad17 [K06662]
- chk1 (JDV02_009433): Non-specific serine/threonine protein kinase [K02216; EC 2.7.11.1]
- ESP1 (JDV02_007433): Separase [K02365; EC 3.4.22.49]
- SMC1 (JDV02_010211): Structural maintenance of chromosomes protein 1 [K06636]
- SMC3 (JDV02_000931): Structural maintenance of chromosomes protein 3 [K06669]
- rec8 (JDV02_000520): R8 protein [K12780]
- IRR1 (JDV02_005274): cohesin complex subunit [K06671]
- MAD2 (JDV02_002042): Mitotic spindle checkpoint component mad2 [K02537]
- MAD1 (JDV02_000106): [Phosphatase 2A protein]-leucine-carboxy methyltransferase [K06679]
- APC1 (JDV02_003825): Anaphase-promoting complex subunit 1 [K03348]
- JDV02_007074: uncharacterized protein [K03349]
- CDC27 (JDV02_007446): anaphase-promoting complex subunit cdc27 [K03350]
- JDV02_007510: uncharacterized protein [K03351]
- apc5 (JDV02_010142): APC5 protein [K03352]
- cut9 (JDV02_005027): anaphase-promoting complex subunit Cut9 [K03353]
- cut23 (JDV02_005085): Anaphase-promoting complex subunit 8 [K03355]
- APC11 (JDV02_009432): ubiquitin-protein ligase Anaphase Promoting Complex [K03358]
- slp1 (JDV02_009287): WD repeat-containing protein slp1 [K03363]
- BUB1 (JDV02_001805): Non-specific serine/threonine protein kinase [K02178; EC 2.7.11.1]
- RTS1 (JDV02_005836): serine/threonine-protein phosphatase 2A 56 kDa regulatory subunit delta isoform [K11584]
- PPH1 (JDV02_007777): Protein-serine/threonine phosphatase [K04382; EC 3.1.3.16]
- TPD3 (JDV02_007517): protein phosphatase 2A structural subunit [K03456]
